Spermidine biosynthesis in Thermosphaera chiliense

Class: Amine and polyamine biosynthesis. Proteins placed by automatic annotation (unreviewed entries).

Sub-pathway: spermidine from putrescine
Step 1 of 1: spermidine synthase (EC 2.5.1.16); thermospermine synthase (EC 2.5.1.79). Genes: speE (IMZ38_05545, A0A7M1UPG7)
  S-adenosyl 3-(methylsulfanyl)propylamine + putrescine = S-methyl-5'-thioadenosine + spermidine + H(+) [RHEA:12721]
  S-adenosyl 3-(methylsulfanyl)propylamine + spermidine = thermospermine + S-methyl-5'-thioadenosine + H(+) [RHEA:30515]
